Benzoate degradation - Streptomyces noursei ZPM
KEGG pathway sall00362
Organism: Streptomyces noursei ZPM (Prokaryotes > Bacteria > Actinomycetota > Streptomyces)
Projected from a reference pathway through KEGG orthologs, so not all of it need apply to this organism.
Class: Metabolism > Xenobiotics biodegradation and metabolism

Reactions
- 2-Oxo-2,3-dihydrofuran-5-acetate => 3-Oxoadipate. 2-Oxo-2,3-dihydrofuran-5-acetate + H2O <=> 3-Oxoadipate (R02991, EC 3.1.1.24). Catalysed by 3-oxoadipate enol-lactonase / 4-carboxymuconolactone decarboxylase: SAZ_31690, SAZ_33205.
- Cyclohexane-1-carboxylate => trans-4-Hydroxycyclohexanecarboxylate. Cyclohexane-1-carboxylate + 2 Reduced ferredoxin + Oxygen + 2 H+ <=> trans-4-Hydroxycyclohexanecarboxylate + 2 Oxidized ferredoxin + H2O (R13327, EC 1.14.15.40). Catalysed by 3-phenylpropionate/trans-cinnamate dioxygenase ferredoxin reductase component: SAZ_14275, SAZ_16000, SAZ_16005, SAZ_39540, SAZ_41630.
- 2-Hydroxy-2,4-pentadienoate => 4-Hydroxy-2-oxopentanoate. 2-Hydroxy-2,4-pentadienoate + H2O <=> 4-Hydroxy-2-oxopentanoate (R02601, EC 4.2.1.80). Catalysed by 2-keto-4-pentenoate hydratase: SAZ_38395.
- 4-Hydroxy-2-oxopentanoate => Acetaldehyde + Pyruvate. Acetaldehyde + Pyruvate <=> 4-Hydroxy-2-oxopentanoate (R00750, EC 4.1.3.39). Catalysed by 4-hydroxy 2-oxovalerate aldolase: SAZ_38405.
- Acetaldehyde <=> Acetyl-CoA. Acetaldehyde + CoA + NAD+ <=> Acetyl-CoA + NADH + H+ (R00228, EC 1.2.1.10). Catalysed by acetaldehyde dehydrogenase: SAZ_38400.
- 2-Hydroxymuconate <=> gamma-Oxalocrotonate (R03966, EC 5.3.2.6). Catalysed by 4-oxalocrotonate tautomerase: SAZ_05885.
- 3-Oxoadipyl-CoA => Succinyl-CoA + Acetyl-CoA. Succinyl-CoA + Acetyl-CoA <=> CoA + 3-Oxoadipyl-CoA (R00829, EC 2.3.1.16). Catalysed by acetyl-CoA acyltransferase: SAZ_15325, SAZ_15425, SAZ_31270, SAZ_38355.
- 3,4-Dihydroxybenzoate => 3-Carboxy-cis,cis-muconate. 3,4-Dihydroxybenzoate + Oxygen <=> 3-Carboxy-cis,cis-muconate (R01631, EC 1.13.11.3). Catalysed by protocatechuate 3,4-dioxygenase, alpha subunit: SAZ_02895, SAZ_31685; protocatechuate 3,4-dioxygenase, beta subunit: SAZ_02900, SAZ_31680.
- 3-Carboxy-cis,cis-muconate => 2-Carboxy-2,5-dihydro-5-oxofuran-2-acetate. 2-Carboxy-2,5-dihydro-5-oxofuran-2-acetate <=> 3-Carboxy-cis,cis-muconate (R03307, EC 5.5.1.2). Catalysed by 3-carboxy-cis,cis-muconate cycloisomerase: SAZ_02890.
- 2-Carboxy-2,5-dihydro-5-oxofuran-2-acetate <=> 2-Oxo-2,3-dihydrofuran-5-acetate. 2-Carboxy-2,5-dihydro-5-oxofuran-2-acetate <=> 2-Oxo-2,3-dihydrofuran-5-acetate + CO2 (R03470, EC 4.1.1.44). Catalysed by 3-oxoadipate enol-lactonase / 4-carboxymuconolactone decarboxylase: SAZ_31690, SAZ_33205.
- Parapyruvate => Pyruvate. Parapyruvate <=> 2 Pyruvate (R00008, EC 4.1.3.17). Catalysed by 4-hydroxy-4-methyl-2-oxoglutarate aldolase: SAZ_40060.
- 4-Hydroxybenzoate <=> 3,4-Dihydroxybenzoate. 4-Hydroxybenzoate + Oxygen + NADPH + H+ <=> 3,4-Dihydroxybenzoate + NADP+ + H2O (R01298, EC 1.14.13.2). Catalysed by p-hydroxybenzoate 3-monooxygenase: SAZ_09505, SAZ_31695.
- 4-Hydroxybenzoyl-CoA => 4-Hydroxybenzoate. 4-Hydroxybenzoyl-CoA + H2O <=> 4-Hydroxybenzoate + CoA (R01301, EC 3.1.2.23). Catalysed by 4-hydroxybenzoyl-CoA thioesterase: SAZ_04655.
- 3-Hydroxypimeloyl-CoA => 3-Oxopimeloyl-CoA. 3-Hydroxypimeloyl-CoA + NAD+ <=> 3-Oxopimeloyl-CoA + NADH + H+ (R05305, EC 1.1.1.35). Catalysed by 3-hydroxyacyl-CoA dehydrogenase / enoyl-CoA hydratase / 3-hydroxybutyryl-CoA epimerase: SAZ_35015.
- 3-Oxopimeloyl-CoA => Glutaryl-CoA. 3-Oxopimeloyl-CoA + CoA <=> Glutaryl-CoA + Acetyl-CoA (R05586, EC 2.3.1.16). Catalysed by acetyl-CoA acyltransferase: SAZ_15325, SAZ_15425, SAZ_31270, SAZ_38355.
- Glutaryl-CoA => Crotonoyl-CoA. Glutaryl-CoA + Electron-transferring flavoprotein <=> Crotonoyl-CoA + Reduced electron-transferring flavoprotein + CO2 (R02488, EC 1.3.8.6). Catalysed by glutaryl-CoA dehydrogenase: SAZ_11870.
- Crotonoyl-CoA => (S)-3-Hydroxybutanoyl-CoA. (S)-3-Hydroxybutanoyl-CoA <=> Crotonoyl-CoA + H2O (R03026, EC 4.2.1.17). Catalysed by enoyl-CoA hydratase: SAZ_29465, SAZ_31030, SAZ_39605; 3-hydroxyacyl-CoA dehydrogenase / enoyl-CoA hydratase / 3-hydroxybutyryl-CoA epimerase: SAZ_35015.
- (S)-3-Hydroxybutanoyl-CoA => Acetoacetyl-CoA. (S)-3-Hydroxybutanoyl-CoA + NADP+ <=> Acetoacetyl-CoA + NADPH + H+ (R01976, EC 1.1.1.157). Catalysed by 3-hydroxybutyryl-CoA dehydrogenase: SAZ_05690, SAZ_10860, SAZ_22170, SAZ_29165, SAZ_33470, SAZ_41515.
- Acetoacetyl-CoA => Acetyl-CoA. 2 Acetyl-CoA <=> CoA + Acetoacetyl-CoA (R00238, EC 2.3.1.16, 2.3.1.9). Catalysed by acetyl-CoA C-acetyltransferase: SAZ_15425, SAZ_38355, SAZ_09140, SAZ_18750, SAZ_29235, SAZ_35010; acetyl-CoA acyltransferase: SAZ_15325, SAZ_15425, SAZ_31270, SAZ_38355.
- 4-Carboxy-4-hydroxy-2-oxoadipate <=> Oxaloacetate + Pyruvate (R00350, EC 4.1.3.17). Catalysed by 4-hydroxy-4-methyl-2-oxoglutarate aldolase: SAZ_40060.

Compounds on the reference map, across all species
Pyruvate; Acetyl-CoA; Oxaloacetate; Acetaldehyde; Catechol; Succinyl-CoA; Phenol; 4-Hydroxybenzoate; Benzoate; 2,3-Dihydroxybenzoate; 3,4-Dihydroxybenzoate; Acetoacetyl-CoA; Benzoyl-CoA; Glutaryl-CoA; Hydroquinone; 3-Hydroxybenzoate; 2-Hydroxy-2,4-pentadienoate; 2,5-Dihydroxybenzoate; 2-Hydroxymuconate semialdehyde; 3-Oxoadipate; Crotonoyl-CoA; Pimeloyl-CoA; (S)-3-Hydroxybutanoyl-CoA; 3-Carboxy-cis,cis-muconate; 2-Carboxy-2,5-dihydro-5-oxofuran-2-acetate; Benzene; Resorcinol; 2-Maleylacetate; 3-Oxoadipyl-CoA; Glutaconyl-1-CoA; cis,cis-Muconate; 2-Hydroxymuconate; 4-Methoxybenzoate; Benzene-1,2,4-triol; 4-Hydroxybenzoyl-CoA; gamma-Oxalocrotonate; 2-Oxo-2,3-dihydrofuran-5-acetate; 4-Hydroxy-2-oxopentanoate; 2-Pyrone-4,6-dicarboxylate; 3-Hydroxy-cis,cis-muconate; 4-Oxocyclohexanecarboxylate; cis-1,2-Dihydrobenzene-1,2-diol; 4-Carboxy-4-hydroxy-2-oxoadipate; (1E,3E)-4-Hydroxybuta-1,3-diene-1,2,4-tricarboxylate; trans-4-Hydroxycyclohexanecarboxylate; (1E)-4-Oxobut-1-ene-1,2,4-tricarboxylate; 3-Carboxy-2-hydroxymuconate semialdehyde; 4-Carboxy-2-hydroxymuconate semialdehyde; 3-Carboxy-2,5-dihydro-5-oxofuran-2-acetate; 2-Hydroxy-2-hydropyrone-4,6-dicarboxylate; Parapyruvate; 4-Methylene-2-oxoglutarate; (1R,6S)-1,6-Dihydroxycyclohexa-2,4-diene-1-carboxylate; Cyclohexa-1,5-diene-1-carbonyl-CoA; 2-Aminobenzenesulfonate; 3-Sulfocatechol; 3-Hydroxypimeloyl-CoA; 3-Oxopimeloyl-CoA; 6-Carboxyhex-2-enoyl-CoA; 6-Hydroxycyclohex-1-ene-1-carbonyl-CoA; Cyclohexa-2,5-diene-1-carbonyl-CoA; Cyclohexa-1,4-diene-1-carbonyl-CoA; Cyclohex-1-ene-1-carbonyl-CoA; 2-Hydroxycyclohexane-1-carbonyl-CoA; 2-Oxocyclohexane-1-carbonyl-CoA; 6-Oxocyclohex-1-ene-1-carbonyl-CoA; Cyclohexane-1-carboxylate; Cyclohexane-1-carbonyl-CoA; 5-Carboxy-2-pentenoyl-CoA; (S)-5-Oxo-2,5-dihydrofuran-2-acetate; 3,4-Didehydroadipyl-CoA; 3,4-Didehydroadipyl-CoA semialdehyde; 2,3-Epoxy-2,3-dihydrobenzoyl-CoA; 2,6-Dihydroxybenzoate; cis-4-Hydroxycyclohexane-1-carboxylate; 4-Oxocyclohex-2-ene-1-carboxylate; 4-Oxocyclohex-2,5-dienecarboxylate

Related pathways
- Glycolysis / Gluconeogenesis; Citrate cycle (TCA cycle); Tyrosine metabolism; Phenylalanine metabolism; Chlorocyclohexane and chlorobenzene degradation; Aminobenzoate degradation; Folate biosynthesis
